Organism: Eikenella halliae. Proteins placed by automatic annotation (unreviewed entries).

Sub-pathway: prephenate from chorismate
Step 1 of 1: chorismate mutase (EC 5.4.99.5); prephenate dehydratase (EC 4.2.1.51). Genes: A7Q00_08830 (A0A1B6VX46)
  chorismate = prephenate [RHEA:13897]
  prephenate + H(+) = 3-phenylpyruvate + CO2 + H2O [RHEA:21648]

Pathway: prephenate biosynthesis (metabolic intermediate biosynthesis) in Eikenella halliae.
